# Lipopolysaccharide biosynthesis - Empedobacter stercoris
KEGG pathway este00540
Organism: Empedobacter stercoris (Prokaryotes > Bacteria > Bacteroidota > Empedobacter)
Projected from a reference pathway through KEGG orthologs, so not all of it need apply to this organism.
Class: Metabolism > Glycan biosynthesis and metabolism

KDO2-lipid A biosynthesis, Raetz pathway, LpxL-LpxM type (module M00060, partly present)
Step 1: UDP-N-acetyl-alpha-D-glucosamine => UDP-3-O-(3-hydroxytetradecanoyl)-N-acetylglucosamine. (3R)-3-Hydroxytetradecanoyl-[acyl-carrier protein] + UDP-N-acetyl-alpha-D-glucosamine <=> Acyl-carrier protein + UDP-3-O-(3-hydroxytetradecanoyl)-N-acetylglucosamine (R04567, EC 2.3.1.129). Catalysed by UDP-N-acetylglucosamine acyltransferase: lpxA (HNV03_06305).
Step 2: UDP-3-O-(3-hydroxytetradecanoyl)-N-acetylglucosamine => UDP-3-O-(3-hydroxytetradecanoyl)-D-glucosamine. UDP-3-O-(3-hydroxytetradecanoyl)-N-acetylglucosamine + H2O <=> UDP-3-O-(3-hydroxytetradecanoyl)-D-glucosamine + Acetate (R04587, EC 3.5.1.108). Catalysed by UDP-3-O-[3-hydroxymyristoyl] N-acetylglucosamine deacetylase / 3-hydroxyacyl-[acyl-carrier-protein] dehydratase: HNV03_06310.
Step 3: UDP-3-O-(3-hydroxytetradecanoyl)-D-glucosamine => UDP-2,3-bis(3-hydroxytetradecanoyl)glucosamine. UDP-3-O-(3-hydroxytetradecanoyl)-D-glucosamine + (3R)-3-Hydroxytetradecanoyl-[acyl-carrier protein] <=> UDP-2,3-bis(3-hydroxytetradecanoyl)glucosamine + Acyl-carrier protein (R04550, EC 2.3.1.191). Catalysed by UDP-3-O-[3-hydroxymyristoyl] glucosamine N-acyltransferase: HNV03_02215, lpxD (HNV03_06315).
Step 4: UDP-2,3-bis(3-hydroxytetradecanoyl)glucosamine => Lipid X. UDP-2,3-bis(3-hydroxytetradecanoyl)glucosamine + H2O <=> UMP + Lipid X (R04549, EC 3.6.1.54). Catalysed by UDP-2,3-diacylglucosamine hydrolase: HNV03_12050.
Step 5: UDP-2,3-bis(3-hydroxytetradecanoyl)glucosamine + Lipid X => Lipid A disaccharide. UDP-2,3-bis(3-hydroxytetradecanoyl)glucosamine + Lipid X <=> UDP + Lipid A disaccharide (R04606, EC 2.4.1.182). Catalysed by lipid-A-disaccharide synthase: lpxB (HNV03_12640).
Step 6: Lipid A disaccharide => 2,3,2'3'-Tetrakis(3-hydroxytetradecanoyl)-D-glucosaminyl-1,6-beta-D-glucosamine 1,4'-bisphosphate. ATP + Lipid A disaccharide <=> ADP + 2,3,2'3'-Tetrakis(3-hydroxytetradecanoyl)-D-glucosaminyl-1,6-beta-D-glucosamine 1,4'-bisphosphate (R04657, EC 2.7.1.130). Catalysed by tetraacyldisaccharide 4'-kinase: lpxK (HNV03_06200).
Step 7: 2,3,2'3'-Tetrakis(3-hydroxytetradecanoyl)-D-glucosaminyl-1,6-beta-D-glucosamine 1,4'-bisphosphate => 3-Deoxy-D-manno-octulosonyl-lipid IV(A). 2,3,2'3'-Tetrakis(3-hydroxytetradecanoyl)-D-glucosaminyl-1,6-beta-D-glucosamine 1,4'-bisphosphate + CMP-3-deoxy-D-manno-octulosonate <=> 3-Deoxy-D-manno-octulosonyl-lipid IV(A) + CMP (R04658, EC 2.4.99.12). Catalysed by 3-deoxy-D-manno-octulosonic-acid transferase: HNV03_01600.
Step 8: 3-Deoxy-D-manno-octulosonyl-lipid IV(A) => KDO2-lipid IVA. 3-Deoxy-D-manno-octulosonyl-lipid IV(A) + CMP-3-deoxy-D-manno-octulosonate <=> KDO2-lipid IVA + CMP (R05074, EC 2.4.99.13). Catalysed by 3-deoxy-D-manno-octulosonic-acid transferase: HNV03_01600.
Step 9: KDO2-lipid IVA => Lauroyl-KDO2-lipid IV(A). Dodecanoyl-[acyl-carrier protein] + KDO2-lipid IVA <=> Lauroyl-KDO2-lipid IV(A) + Acyl-carrier protein (R05146, EC 2.3.1.241). Catalysed by Kdo2-lipid IVA lauroyltransferase/acyltransferase: HNV03_00225.
Step 10: Lauroyl-KDO2-lipid IV(A) => KDO2-lipid A. Reaction R05075. No gene is listed for this step.

Further reactions
- Octadecanoyl-[acyl-carrier protein] + H. pylori KDO2-lipid IVA <=> Stearoyl-KDO2-lipid IVA + Acyl-carrier protein (R12193, EC 2.3.1.-). Catalysed by Kdo2-lipid IVA lauroyltransferase/acyltransferase: HNV03_00225.
- 3-Deoxy-D-manno-octulosonyl-lipid IV(A) + CMP-3-deoxy-D-manno-octulosonate <=> Di[3-deoxy-D-manno-octulosonyl]-lipid IV(A) + CMP (R06285, EC 2.4.99.13). Catalysed by 3-deoxy-D-manno-octulosonic-acid transferase: HNV03_01600.
